Lysine biosynthesis - Paenibacillus rhizovicinus
KEGG pathway prz00300
Organism: Paenibacillus rhizovicinus (Prokaryotes > Bacteria > Bacilli > Paenibacillus)
Derived from the reference map by orthology, which does not show that the pathway is active here.
Class: Metabolism > Amino acid metabolism

## Lysine biosynthesis, DAP aminotransferase pathway, aspartate => lysine (module M00527, complete in this genome)
1) L-Aspartate => 4-Phospho-L-aspartate. ATP + L-Aspartate <=> ADP + 4-Phospho-L-aspartate (R00480, EC 2.7.2.4). Catalysed by aspartate kinase: dapG (GZH47_03635), GZH47_05175.
2) 4-Phospho-L-aspartate => L-Aspartate 4-semialdehyde. L-Aspartate 4-semialdehyde + Orthophosphate + NADP+ <=> 4-Phospho-L-aspartate + NADPH + H+ (R02291, EC 1.2.1.11). Catalysed by aspartate-semialdehyde dehydrogenase: GZH47_03640, asd (GZH47_25835).
3) L-Aspartate 4-semialdehyde => (2S,4S)-4-Hydroxy-2,3,4,5-tetrahydrodipicolinate. L-Aspartate 4-semialdehyde + Pyruvate <=> (2S,4S)-4-Hydroxy-2,3,4,5-tetrahydrodipicolinate + H2O (R10147, EC 4.3.3.7). Catalysed by 4-hydroxy-tetrahydrodipicolinate synthase: dapA (GZH47_03630), dapA (GZH47_15305), GZH47_32070.
4) (2S,4S)-4-Hydroxy-2,3,4,5-tetrahydrodipicolinate => 2,3,4,5-Tetrahydrodipicolinate. 2,3,4,5-Tetrahydrodipicolinate + NAD+ + H2O <=> (2S,4S)-4-Hydroxy-2,3,4,5-tetrahydrodipicolinate + NADH + H+ (R04198, EC 1.17.1.8). Catalysed by 4-hydroxy-tetrahydrodipicolinate reductase: GZH47_04420. Alternatively: 2,3,4,5-Tetrahydrodipicolinate + NADP+ + H2O <=> (2S,4S)-4-Hydroxy-2,3,4,5-tetrahydrodipicolinate + NADPH + H+ (R04199, EC 1.17.1.8). Catalysed by 4-hydroxy-tetrahydrodipicolinate reductase: GZH47_04420.
5) 2,3,4,5-Tetrahydrodipicolinate <=> LL-2,6-Diaminoheptanedioate. LL-2,6-Diaminoheptanedioate + 2-Oxoglutarate <=> 2,3,4,5-Tetrahydrodipicolinate + L-Glutamate + H2O (R07613, EC 2.6.1.83). Catalysed by LL-diaminopimelate aminotransferase: GZH47_05505, GZH47_22900.
6) LL-2,6-Diaminoheptanedioate <=> meso-2,6-Diaminoheptanedioate (R02735, EC 5.1.1.7). Catalysed by diaminopimelate epimerase: GZH47_28765.
7) meso-2,6-Diaminoheptanedioate => L-Lysine. meso-2,6-Diaminoheptanedioate <=> L-Lysine + CO2 (R00451, EC 4.1.1.20). Catalysed by diaminopimelate decarboxylase: lysA (GZH47_04860).

## Further reactions
* N-Succinyl-2-L-amino-6-oxoheptanedioate <=> N-Succinyl-LL-2,6-diaminoheptanedioate. N-Succinyl-LL-2,6-diaminoheptanedioate + 2-Oxoglutarate <=> N-Succinyl-2-L-amino-6-oxoheptanedioate + L-Glutamate (R04475, EC 2.6.1.17). Catalysed by acetylornithine/N-succinyldiaminopimelate aminotransferase: GZH47_18565.
* L-2-Amino-6-oxoheptanedioate <=> meso-2,6-Diaminoheptanedioate. meso-2,6-Diaminoheptanedioate + NADP+ + H2O <=> L-2-Amino-6-oxoheptanedioate + Ammonia + NADPH + H+ (R02755, EC 1.4.1.16). Catalysed by diaminopimelate dehydrogenase: GZH47_15550.
* meso-2,6-Diaminoheptanedioate => UDP-N-acetylmuramoyl-L-alanyl-gamma-D-glutamyl-meso-2,6-diaminopimelate. ATP + UDP-N-acetylmuramoyl-L-alanyl-D-glutamate + meso-2,6-Diaminoheptanedioate <=> ADP + Orthophosphate + UDP-N-acetylmuramoyl-L-alanyl-gamma-D-glutamyl-meso-2,6-diaminopimelate (R02788, EC 6.3.2.13). Catalysed by UDP-N-acetylmuramoyl-L-alanyl-D-glutamate--2,6-diaminopimelate ligase: GZH47_05670, GZH47_15650.
* UDP-N-acetylmuramoyl-L-alanyl-gamma-D-glutamyl-meso-2,6-diaminopimelate => UDP-N-acetylmuramoyl-L-alanyl-D-glutamyl-6-carboxy-L-lysyl-D-alanyl-D-alanine. ATP + UDP-N-acetylmuramoyl-L-alanyl-gamma-D-glutamyl-meso-2,6-diaminopimelate + D-Alanyl-D-alanine <=> ADP + Orthophosphate + UDP-N-acetylmuramoyl-L-alanyl-D-glutamyl-6-carboxy-L-lysyl-D-alanyl-D-alanine (R04617, EC 6.3.2.10). Catalysed by UDP-N-acetylmuramoyl-tripeptide--D-alanyl-D-alanine ligase: GZH47_05665, GZH47_21160.
* L-Homoserine <=> L-Aspartate 4-semialdehyde. L-Homoserine + NAD+ <=> L-Aspartate 4-semialdehyde + NADH + H+ (R01773, EC 1.1.1.3). Catalysed by homoserine dehydrogenase: GZH47_27575.
* L-Homoserine <=> L-Aspartate 4-semialdehyde. L-Homoserine + NADP+ <=> L-Aspartate 4-semialdehyde + NADPH + H+ (R01775, EC 1.1.1.3). Catalysed by homoserine dehydrogenase: GZH47_27575.

## Modules complete in this genome
* Lysine biosynthesis, DAP dehydrogenase pathway, aspartate => lysine (M00526)
* Lysine biosynthesis, DAP aminotransferase pathway, aspartate => lysine (M00527)
